Organism: Zea mays
Source: MapMan bin assignment (PLAZA 5.0)

Genes assigned to this bin (3):
- LOC100282296 (uncharacterized LOC100282296)
- LOC606416 (protein disulfide isomerase 10)
- LOC606478 (protein disulfide isomerase11)

MapMan bin: Protein modification > cysteine disulfide formation > endoplasmic reticulum > protein disulfide isomerase (PDI-B)
Identifier: 18.12.1.3
Parent bin: Protein modification > cysteine disulfide formation > endoplasmic reticulum
